A KEGG organism pathway
Organism: Loxodonta africana (African savanna elephant) (Eukaryotes > Animals > Mammals > Proboscidea)
Genes are placed on KEGG's reference pathway by orthology. The organism may not use every step.

[Interactions and regulation (reference wiring, genes placed by orthology)]
* ABL1/BCR activates GRB2 and STAT5B/100672448 [STAT5A].
* ABL1/BCR activates the complex of CRK/CRKL + CBL and SHC1/SHC3/SHC4 by phosphorylation.
* ABL1/BCR acts indirectly on MYC.
* The complex of CRK/CRKL + CBL activates PIK3CA group (PIK3CA, PIK3CB, PIK3CD, PIK3R1, PIK3R2, PIK3R3).
* PIK3CA group is linked to AKT3/AKT1/AKT2 via Phosphatidylinositol-3,4,5-trisphosphate.
* AKT3/AKT1/AKT2 activates CHUK/IKBKB/IKBKG and MDM2 by phosphorylation.
* AKT3/AKT1/AKT2 inhibits BAD and CDKN1B by phosphorylation.
* BAD inhibits BCL2L1.
* CHUK/IKBKB/IKBKG phosphorylates NFKBIA.
* MDM2 inhibits TP53.
* GRB2 activates GAB2 and SOS2/SOS1.
* GAB2 activates PIK3CA group and PTPN11.
* SOS2/SOS1 activates KRAS/NRAS.
* KRAS/NRAS activates BRAF/RAF1/ARAF.
* BRAF/RAF1/ARAF activates MAP2K1/MAP2K2 by phosphorylation.
* MAP2K1/MAP2K2 activates MAPK3/MAPK1 by phosphorylation.
* STAT5B/100672448 [STAT5A] induces expression of BCL2L1.
* NFKB1/RELA dissociates from NFKBIA.
* 104845647 [CDKN2A] has lost its interaction with MDM2.
* TP53 induces expression of CDKN1A.
* CDKN1A inhibits the complex of CDK4/CDK6 + CCND1.
* The complex of CDK4/CDK6 + CCND1 phosphorylates RB1.
* 104845647 [CDKN2A] has lost its interaction with the complex of CDK4/CDK6 + CCND1.
* TP53 has lost its interaction with CDKN1A, GADD45A/GADD45B/GADD45G, BAX, BAK1, DDB2 and POLK.
* E2F1/E2F2/E2F3 dissociates from RB1.
* TGFB1/TGFB2/TGFB3 activates the complex of TGFBR2 + TGFBR1.
* MECOM activates the complex of HDAC1/HDAC2 + CTBP2/CTBP1.
* MECOM/RUNX1 activates the complex of HDAC1/HDAC2 + CTBP2/CTBP1.

[Genes]
* PIK3CA (100657948): phosphatidylinositol 4,5-bisphosphate 3-kinase catalytic subunit alpha isoform [K00922; EC 2.7.1.153]
* PIK3CB (100658340): phosphatidylinositol 4,5-bisphosphate 3-kinase catalytic subunit beta isoform isoform X1 [K00922; EC 2.7.1.153]
* PIK3CD (100666266): phosphatidylinositol 4,5-bisphosphate 3-kinase catalytic subunit delta isoform [K00922; EC 2.7.1.153]
* CDK4 (104847103): cyclin-dependent kinase 4 [K02089; EC 2.7.11.22]
* CDK6 (100655429): cyclin-dependent kinase 6 isoform X1 [K02091; EC 2.7.11.22]
* BAD (100668387): bcl2-associated agonist of cell death [K02158]
* BAX (100673560): apoptosis regulator BAX [K02159]
* NFKB1 (100662194): nuclear factor NF-kappa-B p105 subunit isoform X1 [K02580]
* PIK3R1 (100653731): phosphatidylinositol 3-kinase regulatory subunit alpha isoform X1 [K02649]
* PIK3R2 (100665045): phosphatidylinositol 3-kinase regulatory subunit beta [K02649]
* PIK3R3 (100675496): phosphatidylinositol 3-kinase regulatory subunit gamma [K02649]
* SOS2 (100656200): son of sevenless homolog 2 isoform X1 [K03099]
* SOS1 (100657379): LOW QUALITY PROTEIN: son of sevenless homolog 1 [K03099]
* POLK (100662275): DNA polymerase kappa isoform X2 [K03511; EC 2.7.7.7]
* GRB2 (100655474): growth factor receptor-bound protein 2 [K04364]
* BRAF (100664119): serine/threonine-protein kinase B-raf [K04365; EC 2.7.11.1]
* RAF1 (100655727): RAF proto-oncogene serine/threonine-protein kinase isoform X1 [K04366; EC 2.7.11.1]
* MAP2K1 (100667623): dual specificity mitogen-activated protein kinase kinase 1 [K04368; EC 2.7.12.2]
* MAP2K2 (100657587): dual specificity mitogen-activated protein kinase kinase 2 [K04369; EC 2.7.12.2]
* MAPK3 (100658240): mitogen-activated protein kinase 3 [K04371; EC 2.7.11.24]
* MAPK1 (100665157): mitogen-activated protein kinase 1 [K04371; EC 2.7.11.24]
* MYC (100665874): myc proto-oncogene protein [K04377]
* TGFBR2 (100671392): TGF-beta receptor type-2 isoform X2 [K04388; EC 2.7.11.30]
* GADD45A (100653562): growth arrest and DNA damage-inducible protein GADD45 alpha [K04402]
* GADD45B (100655692): growth arrest and DNA damage-inducible protein GADD45 beta isoform X2 [K04402]
* GADD45G (100658253): growth arrest and DNA damage-inducible protein GADD45 gamma [K04402]
* CRK (100659273): adapter molecule crk isoform X1 [K04438]
* CRKL (100662046): crk-like protein [K04438]
* TP53 (100663725): cellular tumor antigen p53 isoform X1 [K04451]
* AKT3 (100657536): RAC-gamma serine/threonine-protein kinase isoform X2 [K04456; EC 2.7.11.1]
* AKT1 (100660187): RAC-alpha serine/threonine-protein kinase [K04456; EC 2.7.11.1]
* AKT2 (100663184): RAC-beta serine/threonine-protein kinase isoform X1 [K04456; EC 2.7.11.1]
* MECOM (100664202): MDS1 and EVI1 complex locus protein EVI1 isoform X7 [K04462; EC 2.1.1.367]
* CHUK (100664361): inhibitor of nuclear factor kappa-B kinase subunit alpha isoform X1 [K04467; EC 2.7.11.10]
* CTBP2 (100674095): C-terminal-binding protein 2 isoform X2 [K04496; EC 1.1.1.428]
* CTBP1 (100675757): C-terminal-binding protein 1 isoform X1 [K04496; EC 1.1.1.428]
* SMAD4 (100659509): mothers against decapentaplegic homolog 4 [K04501]
* CCND1 (100669703): G1/S-specific cyclin-D1 [K04503]
* BCL2L1 (100655646): bcl-2-like protein 1 isoform X1 [K04570]
* TGFBR1 (100656286): TGF-beta receptor type-1 isoform X1 [K04674; EC 2.7.11.30]
* CBL (100658892): LOW QUALITY PROTEIN: E3 ubiquitin-protein ligase CBL [K04707; EC 2.3.2.27]
* NFKBIA (100675651): NF-kappa-B inhibitor alpha [K04734]
* RELA (100654730): transcription factor p65 isoform X2 [K04735]
* HDAC1 (100666845): histone deacetylase 1 isoform X2 [K06067; EC 3.5.1.98]
* HDAC2 (100673540): LOW QUALITY PROTEIN: histone deacetylase 2 [K06067; EC 3.5.1.98]
* SHC1 (100653766): SHC-transforming protein 1 isoform X2 [K06279]
* RB1 (100673196): retinoblastoma-associated protein [K06618]
* ABL1 (100677152): tyrosine-protein kinase ABL1 isoform X1 [K06619; EC 2.7.10.2]
* E2F3 (100656140): transcription factor E2F3 isoform X1 [K06620]
* 104845647: cyclin-dependent kinase inhibitor 2A [K06621]
* CDKN1B (100674125): cyclin-dependent kinase inhibitor 1B [K06624]
* CDKN1A (100671706): cyclin-dependent kinase inhibitor 1 [K06625]
* MDM2 (100669448): E3 ubiquitin-protein ligase Mdm2 isoform X2 [K06643; EC 2.3.2.27]
* IKBKB (100657363): inhibitor of nuclear factor kappa-B kinase subunit beta isoform X3 [K07209; EC 2.7.11.10]
* IKBKG (100661492): LOW QUALITY PROTEIN: NF-kappa-B essential modulator [K07210]
* PTPN11 (100674758): tyrosine-protein phosphatase non-receptor type 11 isoform X1 [K07293; EC 3.1.3.48]
* KRAS (100661512): GTPase KRas isoform X2 [K07827]
* NRAS (100659051): GTPase NRas [K07828]
* GAB2 (100663169): GRB2-associated-binding protein 2 isoform X2 [K08091]
* RUNX1 (100665882): runt-related transcription factor 1 isoform X1 [K08367]
* ARAF (100671404): serine/threonine-protein kinase A-Raf isoform X3 [K08845; EC 2.7.11.1]
* BCR (100670748): breakpoint cluster region protein [K08878; EC 2.7.11.1]
* E2F2 (100665816): transcription factor E2F2 isoform X1 [K09389]
* DDB2 (100665802): DNA damage-binding protein 2 isoform X1 [K10140]
* 100672448: signal transducer and activator of transcription 5A [K11223]
* STAT5B (100669299): signal transducer and activator of transcription 5B isoform X1 [K11224]
* TGFB1 (100667634): transforming growth factor beta-1 [K13375]
* TGFB2 (100656534): transforming growth factor beta-2 isoform X2 [K13376]
* TGFB3 (100653832): transforming growth factor beta-3 isoform X1 [K13377]
* BAK1 (100669799): bcl-2 homologous antagonist/killer [K14021]
* SHC3 (100659669): SHC-transforming protein 3 [K17448]
* SHC4 (100654827): SHC-transforming protein 4 [K17449]
* E2F1 (100664468): LOW QUALITY PROTEIN: transcription factor E2F1 [K17454]

Name of this pathway: Chronic myeloid leukemia - Loxodonta africana (African savanna elephant)
KEGG pathway lav05220
Class: Human Diseases > Cancer: specific types
